MapMan bin: RNA biosynthesis > DNA-dependent RNA polymerase complexes > RNA polymerase I complex > subunit NRPA7
Species: Beta vulgaris subsp. vulgaris
Database: MapMan bin assignment (MapMan store resource 534)
Identifier: 15.1.1.5
Parent bin: RNA biosynthesis > DNA-dependent RNA polymerase complexes > RNA polymerase I complex

Genes assigned to this bin (1):
- bv1_022110_sttm
